Path2Models BMID000000140786: Chlorocyclohexane and chlorobenzene degradation
Organism: Burkholderia phytofirmans (strain DSM 17436 / PsJN)
18 reactions and 30 genes.
The model assigns no subsystems; reactions are grouped by the KEGG pathway of their KEGG reaction, so a group may be only a fragment of its pathway. Arrows are two-way because the pipeline did not curate directions.

reaction | equation | compartment | EC | gene rule | PMID
MNXR60298_i: 4-carboxymethylenebut-2-en-4-olide lactonohydrolase | H2O + trans-dienelactone <-> H(+) + maleylacetate | intracellular | 3.1.1.45 | Bphyt_0391 or Bphyt_4121 or Bphyt_6786 or Bphyt_7160 or MetaCyc_GJEX_392_MONOMER or MetaCyc_GJEX_4184_MONOMER or MetaCyc_GJEX_6863_MONOMER or MetaCyc_GJEX_7237_MONOMER | -
MNXR7543_i: Benzene-1,2,4-triol:oxygen 1,2-oxidoreductase (decyclizing) | 2 H(+) + maleylacetate <-> dioxygen + benzene-1,2,4-triol | intracellular | 1.13.11.37 | Bphyt_4110 or MetaCyc_GJEX_4173_MONOMER | -
MNXR16938_i: R06851 | H2O + NADP(+) + benzene-1,2,4-triol <-> H(+) + hydroquinone + dioxygen + NADPH | intracellular | 1.14.13.- | Bphyt_3225 | -
MNXR16933_i: catechol:oxygen 1,2-oxidoreductase | 2 H(+) + 2-chloro-cis,cis-muconate(2-) <-> 3-chlorocatechol + dioxygen | intracellular | 1.13.11.1 | Bphyt_1590 or Bphyt_2152 | -
MNXR60295_i: catechol:oxygen 1,2-oxidoreductase | H(+) + 2,3,5-trichloro-cis,cis-muconate(2-) <-> dioxygen + 3,4,6-trichlorocatechol | intracellular | 1.13.11.1 | Bphyt_1590 or Bphyt_2152 | -
MNXR7517_i: benzene,NADH:oxygene 1,2-oxidoreductase | H(+) + NADH(2-) + benzene + dioxygen <-> cis-1,2-dihydrobenzene-1,2-diol + NAD(+) | intracellular | 1.14.12.3 | Bphyt_7057 or Bphyt_7069 | -
MNXR59850_i: R05448 | H2O + 2,6-dichloro-p-hydroquinone + NAD(+) <-> H(+) + NADH(2-) + dioxygen + 2,6-dichlorophenol | intracellular | 1.14.13.- | Bphyt_3225 | -
MNXR59851_i: R05449 | H2O + 2,6-dichloro-p-hydroquinone + Cl(-) + 2 NAD(+) <-> H(+) + 2 NADH(2-) + dioxygen + 2,4,6-trichlorophenol | intracellular | 1.14.13.- | Bphyt_3225 | -
MNXR16113_i: R05446 | H2O + Cl(-) + 5-chlorohydroxyquinol + 2 NAD(+) <-> H(+) + 2 NADH(2-) + 2,5-dichloro-p-quinol + dioxygen | intracellular | 1.14.13.- | Bphyt_7069 | -
MNXR15616_i: R04258 | 2 H(+) + 3-chloro-cis,cis-muconate(2-) <-> 4-chlorocatechol + dioxygen | intracellular | 1.13.11.1 | Bphyt_1590 or Bphyt_2152 | -
MNXR61044_i: tetrachlorocatechol:oxygen 1,2-oxidoreductase | H(+) + tetrachloro-cis,cis-muconate(2-) <-> dioxygen + tetrachlorocatechol | intracellular | 1.13.11.1 | Bphyt_1590 or Bphyt_2152 | -
MNXR10798_i: 4-Carboxymethylenebut-2-en-4-olide lactonohydrolase | H2O + 4-carboxylatomethylenebut-2-en-4-olide <-> H(+) + maleylacetate | intracellular | 3.1.1.45 | Bphyt_0391 or Bphyt_4121 or Bphyt_6786 or Bphyt_7160 or MetaCyc_GJEX_392_MONOMER or MetaCyc_GJEX_4184_MONOMER or MetaCyc_GJEX_6863_MONOMER or MetaCyc_GJEX_7237_MONOMER | -
MNXR60296_i: 4-carboxymethylenebut-2-en-4-olide lactonohydrolase | H2O + 2,5-dichloro-trans-dienelactone <-> H(+) + 2,5-dichloro-4-oxohex-2-enedioate(2-) | intracellular | 3.1.1.45 | Bphyt_0391 or Bphyt_4121 or Bphyt_6786 or Bphyt_7160 | -
MNXR16163_i: R05511 | H2O + cis-2-chloro-4-carboxylatomethylenebut-2-en-1,4-olide <-> H(+) + 2-chloromaleylacetate | intracellular | 3.1.1.45 | Bphyt_0391 or Bphyt_4121 or Bphyt_6786 or Bphyt_7160 | -
MNXR16060_i: R05390 | H(+) + 3-chloro-cis,cis-muconate(2-) <-> CO(2) + Cl(-) + protoanemonin | intracellular | 5.5.1.1 | Bphyt_1588 or Bphyt_2153 | -
MNXR41907_i: Protoanemonin lactonohydrolase | H2O + protoanemonin <-> H(+) + cis-Acetylacrylate | intracellular | 3.1.1.45 | Bphyt_0391 or Bphyt_4121 or Bphyt_6786 or Bphyt_7160 | -
MNXR9912_i: Chloroacetic acid halidohydrolase | H(+) + glycolate + Cl(-) <-> chloroacetate + H2O | intracellular | 3.8.1.10, 3.8.1.2, 3.8.1.3, 3.8.1.9 | Bphyt_0433 or Bphyt_2732 or Bphyt_2489 or Bphyt_3517 or Bphyt_4220 or Bphyt_5153 or Bphyt_6092 or MetaCyc_GJEX_4283_MONOMER or MetaCyc_GJEX_5226_MONOMER or MetaCyc_GJEX_5975_MONOMER or MetaCyc_GJEX_6164_MONOMER or MetaCyc_GJEX_6222_MONOMER or MetaCyc_GJEX_2509_MONOMER | -
MNXR61046_i: 2,3,5-trichlorodienelactone lactonohydrolase | H2O + 2,3,5-Trichlorodienelactone <-> H(+) + 2,3,5-trichloromaleylacetic acid | intracellular | 3.1.1.45 | Bphyt_0391 or Bphyt_4121 or Bphyt_6786 or Bphyt_7160 | -